Glutamine biosynthesis in Chlorobium limicola

Genome GCF_000020465.1 (Chlorobiota); 5 of 6 orthologous groups present.

- GdhA, Glutamate dehydrogenase (COG0334; EC 1.4.1.2;EC 1.4.1.4): CLIM_RS00945 (WP_012465159.1, 436 aa)
  L-glutamate + NAD(+) + H2O = 2-oxoglutarate + NH4(+) + NADH + H(+); L-glutamate + NADP(+) + H2O = 2-oxoglutarate + NH4(+) + NADPH + H(+)
- GltB1, Glutamate synthase domain 1 (COG0067; EC 1.4.1.13): CLIM_RS09735 (WP_012466838.1, 1533 aa)
  2 L-glutamate + NADP(+) = L-glutamine + 2-oxoglutarate + NADPH + H(+)
- GltB2, Glutamate synthase domain 2 (COG0069; EC 1.4.1.13): CLIM_RS06150 (WP_012466173.1, 545 aa), CLIM_RS09735 (WP_012466838.1, 1533 aa)
  2 L-glutamate + NADP(+) = L-glutamine + 2-oxoglutarate + NADPH + H(+)
- GltB3, Glutamate synthase domain 3 (COG0070; EC 1.4.1.13): CLIM_RS09735 (WP_012466838.1, 1533 aa)
  2 L-glutamate + NADP(+) = L-glutamine + 2-oxoglutarate + NADPH + H(+)
- GltD, NADPH-dependent glutamate synthase small chain (COG0493; EC 1.4.1.13): CLIM_RS01785 (WP_012465318.1, 658 aa), CLIM_RS03505 (WP_150081530.1, 578 aa), CLIM_RS09730 (WP_012466837.1, 491 aa), CLIM_RS10075 (WP_012466903.1, 480 aa)
  2 L-glutamate + NADP(+) = L-glutamine + 2-oxoglutarate + NADPH + H(+)
Not found in this genome: GlnA (COG0174)
